Protein homeostasis > protein quality control
Cardamine hirsuta, MapMan bin assignment (PLAZA 5.0)

Identifier: 19.1
Parent bin: Protein homeostasis
Child terms with annotated genes: Protein homeostasis > protein quality control > ER Quality Control (ERQC) machinery (18); Protein homeostasis > protein quality control > ribosome-associated chaperone activities (11); Protein homeostasis > protein quality control > mitochondrial Hsp70 chaperone system (6); Protein homeostasis > protein quality control > plastidial Hsp70 chaperone system (8); Protein homeostasis > protein quality control > cytosolic  Hsp70 chaperone system (28); Protein homeostasis > protein quality control > Hsp90 chaperone system (17); Protein homeostasis > protein quality control > Hsp60 chaperone system (12); Protein homeostasis > protein quality control > smallHsp holdase chaperone activities (20)

Protein homeostasis > protein quality control > ER Quality Control (ERQC) machinery (18):
CARHR009170, CARHR084180, CARHR275550, CARHR074550, CARHR179910, CARHR064520, CARHR116580, CARHR289890, CARHR050570, CARHR083310, CARHR205810, CARHR008330, CARHR029390, CARHR223160, CARHR210200, CARHR172870, CARHR161640, CARHR011970

Protein homeostasis > protein quality control > ribosome-associated chaperone activities (11):
- CARHR018490
- CARHR032360
- CARHR032370
- CARHR066240
- CARHR067510
- CARHR086000
- CARHR086920
- CARHR158430
- CARHR199580
- CARHR206810
- CARHR256160

Protein homeostasis > protein quality control > mitochondrial Hsp70 chaperone system (6):
CARHR246320 CARHR184280 CARHR027700 CARHR268560 CARHR234400 CARHR258390

Protein homeostasis > protein quality control > plastidial Hsp70 chaperone system (8):
CARHR074450, CARHR035040, CARHR093180, CARHR216290, CARHR113570, CARHR246720, CARHR195470, CARHR258810

Protein homeostasis > protein quality control > cytosolic  Hsp70 chaperone system (28):
- CARHR211210
- CARHR211770
- CARHR083820
- CARHR161410
- CARHR210880
- CARHR112430
- CARHR210890
- CARHR016540
- CARHR083810
- CARHR191470
- CARHR083850
- CARHR053430
- CARHR187850
- CARHR247600
- CARHR275890
- CARHR083800
- CARHR163710
- CARHR010480
- CARHR070550
- CARHR236250
- CARHR087080
- CARHR070240
- CARHR265000
- CARHR125910
- CARHR021530
- CARHR205920
- CARHR152900
- CARHR083710

Protein homeostasis > protein quality control > Hsp90 chaperone system (17):
CARHR002220, CARHR032210, CARHR040230, CARHR040240, CARHR077840, CARHR082480, CARHR146340, CARHR230950, CARHR231600, CARHR250720, CARHR255330, CARHR256710, CARHR256720, CARHR265630, CARHR269370, CARHR269390, CARHR283660

Protein homeostasis > protein quality control > Hsp60 chaperone system (12):
- CARHR015510
- CARHR139860
- CARHR192090
- CARHR120720
- CARHR127210
- CARHR127220
- CARHR194180
- CARHR270140
- CARHR088650
- CARHR025680
- CARHR023480
- CARHR045160

Protein homeostasis > protein quality control > smallHsp holdase chaperone activities (20):
- CARHR007130
- CARHR007140
- CARHR032760
- CARHR042670
- CARHR044380
- CARHR053220
- CARHR109750
- CARHR122830
- CARHR173720
- CARHR173750
- CARHR201100
- CARHR201110
- CARHR215160
- CARHR228630
- CARHR232600
- CARHR235400
- CARHR256610
- CARHR264170
- CARHR267970
- CARHR273300
